Lipid metabolism > sphingolipid biosynthesis > serine C-palmitoyltransferase regulator (ORM)
Anthoceros agrestis, MapMan bin assignment (PLAZA 5.0)

Identifier: 5.4.2
Parent bin: Lipid metabolism > sphingolipid biosynthesis

Genes assigned to this bin (3):
- AagrBONN_evm.TU.Sc2ySwM_117.142
- AagrBONN_evm.TU.Sc2ySwM_368.1675
- AagrBONN_evm.TU.Sc2ySwM_368.1677
